A KEGG organism pathway
Organism: Roseivirga spongicola (Prokaryotes > Bacteria > Bacteroidota > Roseivirga)
The steps and any description are KEGG's general ones. This genome's genes are matched to them by orthology.

Reactions
L-Glutamate => gamma-L-Glutamyl-L-cysteine. ATP + L-Glutamate + L-Cysteine <=> ADP + Orthophosphate + gamma-L-Glutamyl-L-cysteine (R00894, EC 6.3.2.2). Catalysed by glutamate---cysteine ligase / carboxylate-amine ligase: T7867_05400.
5-Oxoproline => L-Glutamate. ATP + 5-Oxoproline + 2 H2O <=> ADP + Orthophosphate + L-Glutamate (R00251, EC 3.5.2.9). Catalysed by 5-oxoprolinase (ATP-hydrolysing) subunit A: T7867_13485; 5-oxoprolinase (ATP-hydrolysing) subunit B: pxpB (T7867_13480).
Glutathione => Glutathione disulfide. Hydrogen peroxide + 2 Glutathione <=> Glutathione disulfide + 2 H2O (R00274, EC 1.11.1.9). Catalysed by glutathione peroxidase: T7867_00505.
Glutathione => Cys-Gly + L-Glutamate. Glutathione + H2O <=> Cys-Gly + L-Glutamate (R00494, EC 3.4.19.13). Catalysed by gamma-glutamyltranspeptidase / glutathione hydrolase: ggt (T7867_17140).
Cys-Gly => Glycine + L-Cysteine. Cys-Gly + H2O <=> L-Cysteine + Glycine (R00899, EC 3.4.11.1, 3.4.11.2). Catalysed by leucyl aminopeptidase: T7867_15615; aminopeptidase N: T7867_00580.
Glutathione + L-Amino acid => (5-L-Glutamyl)-L-amino acid + Cys-Gly. Glutathione + L-Amino acid <=> Cys-Gly + (5-L-Glutamyl)-L-amino acid (R01262, EC 2.3.2.2). Catalysed by gamma-glutamyltranspeptidase / glutathione hydrolase: ggt.
R-S-Glutathione => R-S-Cysteinylglycine + L-Glutamate. R-S-Glutathione + H2O <=> R-S-Cysteinylglycine + L-Glutamate (R03916, EC 2.3.2.2). Catalysed by gamma-glutamyltranspeptidase / glutathione hydrolase: ggt.
R-S-Cysteinylglycine => S-Substituted L-cysteine + Glycine. R-S-Cysteinylglycine + H2O <=> S-Substituted L-cysteine + Glycine (R04951, EC 3.4.11.1, 3.4.11.2). Catalysed by leucyl aminopeptidase: T7867_15615; aminopeptidase N: T7867_00580.
NADP+ => NADPH. Isocitrate + NADP+ <=> 2-Oxoglutarate + CO2 + NADPH + H+ (R00267, EC 1.1.1.42). Catalysed by isocitrate dehydrogenase: icd (T7867_08340), T7867_11340.
NADP+ => NADPH. 6-Phospho-D-gluconate + NADP+ <=> D-Ribulose 5-phosphate + CO2 + NADPH + H+ (R01528, EC 1.1.1.44). Catalysed by 6-phosphogluconate dehydrogenase: gndA (T7867_15215).
NADP+ => NADPH. beta-D-Glucose 6-phosphate + NADP+ <=> D-Glucono-1,5-lactone 6-phosphate + NADPH + H+ (R02736, EC 1.1.1.363, 1.1.1.49). Catalysed by glucose-6-phosphate 1-dehydrogenase: zwf (T7867_15210).
Putrescine => Spermidine. S-Adenosylmethioninamine + Putrescine <=> 5'-Methylthioadenosine + Spermidine (R01920, EC 2.5.1.16). Catalysed by spermidine synthase: speE (T7867_16015).
Cadaverine => Aminopropylcadaverine. S-Adenosylmethioninamine + Cadaverine <=> 5'-Methylthioadenosine + Aminopropylcadaverine (R08359, EC 2.5.1.16). Catalysed by spermidine synthase: speE.

Name of this pathway: Glutathione metabolism - Roseivirga spongicola
KEGG pathway rsr00480
Class: Metabolism > Metabolism of other amino acids
